One subsystem of Gut microbiome atlas model msp_0304, a genome-scale metabolic model of unclassified Bacteroidales [Alistipes] sp. CAG:514 (metagenomic species pangenome msp_0304): 3 reactions.
The model file names no subsystems; reactions are grouped by the subsystem or pathway that their identifiers have in BiGG, VMH, KEGG or MetaCyc, so a group may be only a fragment of its pathway.

- H2O + NAD + 5-Oxopentanoate → NADH + 2 H+ + Glutarate in the cytosol. glutarate-semialdehyde:NAD+ oxidoreductase (EC 1.2.1.20), no gene assigned.
- H2O + NAD + 4-Trimethylammoniobutanal → NADH + 2 H+ + gamma-butyrobetaine in the cytosol. 4-Trimethylammoniobutanal:NAD+ 1-oxidoreductase (EC 1.2.1.3, 1.2.1.47), no gene assigned.
- Glycine + 4-Trimethylammoniobutanal ⇌ 3-Hydroxy-N6,N6,N6-trimethyl-L-lysine in the cytosol. 5,10-Methylenetetrahydrofolate:glycine hydroxymethyltransferase (EC 2.1.2.1, 4.1.2.-), no gene assigned.

Subsystem: Lysine degradation